Organism: Cohnella endophytica. Proteins placed by automatic annotation (unreviewed entries).

Member: glycerol-3-phosphate dehydrogenase [NAD(P)(+)] (EC 1.1.1.94); glycerol-3-phosphate dehydrogenase (NAD(+)) (EC 1.1.1.8). Genes: gpsA (D7Z26_03555, A0A494YAW8)
  sn-glycerol 3-phosphate + NAD(+) = dihydroxyacetone phosphate + NADH + H(+) [RHEA:11092]
  sn-glycerol 3-phosphate + NADP(+) = dihydroxyacetone phosphate + NADPH + H(+) [RHEA:11096]
Member: glycerol-3-phosphate dehydrogenase [NAD(P)(+)] (EC 1.1.1.94). Genes: D7Z26_01180 (A0A494Y647)
  sn-glycerol 3-phosphate + NADP(+) = dihydroxyacetone phosphate + NADPH + H(+) [RHEA:11096]
Member: heptaprenylglyceryl phosphate synthase (EC 2.5.1.n9). Genes: pcrB (D7Z26_23085, A0A494XGB9)
  sn-glycerol 1-phosphate + all-trans-heptaprenyl diphosphate = 3-heptaprenyl-sn-glycero-1-phosphate + diphosphate [RHEA:33495]

Pathway: glycerophospholipid metabolism (membrane lipid metabolism) in Cohnella endophytica.
